Arginine biosynthesis - Falco cherrug (Saker falcon)
KEGG pathway fch00220
Organism: Falco cherrug (Saker falcon) (Eukaryotes > Animals > Birds > Falconiformes)
Genes are placed on KEGG's reference pathway by orthology. The organism may not use every step.
Class: Metabolism > Amino acid metabolism

Urea cycle (module M00029, complete in this genome)
(1) Ammonia => Carbamoyl phosphate. 2 ATP + Ammonia + CO2 + H2O <=> 2 ADP + Orthophosphate + Carbamoyl phosphate (R00149, EC 6.3.4.16). Catalysed by carbamoyl-phosphate synthase (ammonia): CPS1 (102046837).
(2) Carbamoyl phosphate + L-Ornithine => L-Citrulline. Carbamoyl phosphate + L-Ornithine <=> Orthophosphate + L-Citrulline (R01398, EC 2.1.3.3). Catalysed by ornithine carbamoyltransferase: OTC (102054131).
(3) L-Citrulline + L-Aspartate => N-(L-Arginino)succinate. ATP + L-Citrulline + L-Aspartate <=> AMP + Diphosphate + N-(L-Arginino)succinate (R01954, EC 6.3.4.5). Catalysed by argininosuccinate synthase: ASS1 (102052899).
(4) N-(L-Arginino)succinate => L-Arginine + Fumarate. N-(L-Arginino)succinate <=> Fumarate + L-Arginine (R01086, EC 4.3.2.1). Catalysed by argininosuccinate lyase: 102052518.
(5) L-Arginine => L-Ornithine + Urea. L-Arginine + H2O <=> L-Ornithine + Urea (R00551, EC 3.5.3.1). Catalysed by arginase: ARG2 (102056221).

Further reactions
Ammonia => L-Glutamine. ATP + L-Glutamate + Ammonia <=> ADP + Orthophosphate + L-Glutamine (R00253, EC 6.3.1.2). Catalysed by glutamine synthetase: 102057417, GLUL (102059225).
N-Acetylornithine => L-Ornithine. N-Acetylornithine + H2O <=> Acetate + L-Ornithine (R00669, EC 3.5.1.14). Catalysed by aminoacylase: ACY1 (102057393).
L-Glutamate <=> Ammonia. L-Glutamate + NAD+ + H2O <=> 2-Oxoglutarate + Ammonia + NADH + H+ (R00243, EC 1.4.1.3). Catalysed by glutamate dehydrogenase (NAD(P)+): GLUD1 (102045899).
L-Glutamate <=> Ammonia. L-Glutamate + NADP+ + H2O <=> 2-Oxoglutarate + Ammonia + NADPH + H+ (R00248, EC 1.4.1.3). Catalysed by glutamate dehydrogenase (NAD(P)+): GLUD1.
L-Arginine <=> L-Citrulline. 2 L-Arginine + 4 Oxygen + 3 NADPH + 3 H+ <=> 2 Nitric oxide + 2 L-Citrulline + 3 NADP+ + 4 H2O (R00557, EC 1.14.13.39). Catalysed by nitric-oxide synthase, brain: NOS1 (102047821); nitric-oxide synthase, inducible: NOS2 (102048023); nitric-oxide synthase, endothelial: NOS3 (102057360).
L-Glutamine => Ammonia. L-Glutamine + H2O <=> L-Glutamate + Ammonia (R00256, EC 3.5.1.2). Catalysed by glutaminase: GLS (102054513).
2-Oxoglutarate => L-Glutamate. L-Alanine + 2-Oxoglutarate <=> Pyruvate + L-Glutamate (R00258, EC 2.6.1.2). Catalysed by alanine transaminase: 102048849, GPT2 (102058571).
2-Oxoglutarate => L-Glutamate. L-Aspartate + 2-Oxoglutarate <=> Oxaloacetate + L-Glutamate (R00355, EC 2.6.1.1). Catalysed by aspartate aminotransferase, cytoplasmic: GOT1 (102058998); aspartate aminotransferase, mitochondrial: GOT2 (102056048).

Modules complete in this genome
Urea cycle (M00029)
Arginine biosynthesis, ornithine => arginine (M00844)
